(R)-mevalonate biosynthesis in Halarchaeum nitratireducens

Class: Metabolic intermediate biosynthesis. Proteins placed by automatic annotation (unreviewed entries).

Sub-pathway: (R)-mevalonate from acetyl-CoA
Step 3 of 3: hydroxymethylglutaryl-CoA reductase (NADPH) (EC 1.1.1.34). Genes: GCM10009021_03030 (A0A830G7Z1)
  (R)-mevalonate + 2 NADP(+) + CoA = (3S)-3-hydroxy-3-methylglutaryl-CoA + 2 NADPH + 2 H(+) [RHEA:15989]
